One subsystem of EMBL GEMs Nocardia inohanensis NBRC 100128, a genome-scale metabolic model of Nocardia inohanensis NBRC 100128: 51 reactions and 38 genes.
The model file names no subsystems; reactions are grouped by the subsystem or pathway that their identifiers have in BiGG, VMH, KEGG or MetaCyc, so a group may be only a fragment of its pathway.

reaction | equation | compartment | EC | gene rule | PMID
Acyl-CoA dehydrogenase (butanoyl-CoA) | Butanoyl-CoA + Flavin adenine dinucleotide oxidized <-> Crotonoyl-CoA + Flavin adenine dinucleotide reduced | cytosol | 1.3.99.3 | WP_067813398.1 or WP_067814991.1 or WP_067817347.1 or WP_067820059.1 or WP_067824217.1 or WP_067824221.1 or WP_067830182.1 | -
3-hydroxyacyl-CoA dehydratase (3-hydroxybutanoyl-CoA) | (S)-3-Hydroxybutanoyl-CoA <-> Crotonoyl-CoA + H2O | cytosol | 4.2.1.55 | WP_067813512.1 or WP_067813686.1 or WP_067818373.1 or WP_067818567.1 or WP_067820567.1 or WP_067825469.1 or WP_067826739.1 or WP_067829218.1 | -
Acyl-CoA dehydrogenase (hexanoyl-CoA) | Flavin adenine dinucleotide oxidized + Hexanoyl-CoA (n-C6:0CoA) <-> Flavin adenine dinucleotide reduced + Trans-Hex-2-enoyl-CoA | cytosol | 1.3.99.3 | WP_067813398.1 or WP_067814991.1 or WP_067817347.1 or WP_067820059.1 or WP_067824217.1 or WP_067824221.1 or WP_067830182.1 | -
3-hydroxyacyl-CoA dehydratase (3-hydroxyhexanoyl-CoA) | (S)-3-Hydroxyhexanoyl-CoA <-> H2O + Trans-Hex-2-enoyl-CoA | cytosol | 4.2.1.74 | WP_067813512.1 or WP_067813686.1 or WP_067817312.1 or WP_067818373.1 or WP_067818567.1 or WP_067820433.1 or WP_067820567.1 or WP_067825469.1 or WP_067829218.1 | -
Acyl-CoA dehydrogenase (octanoyl-CoA) | Flavin adenine dinucleotide oxidized + Octanoyl-CoA (n-C8:0CoA) <-> Flavin adenine dinucleotide reduced + Trans-Oct-2-enoyl-CoA | cytosol | 1.3.99.3 | WP_067813398.1 or WP_067814991.1 or WP_067817347.1 or WP_067820059.1 or WP_067824217.1 or WP_067824221.1 or WP_067830182.1 | -
3-hydroxyacyl-CoA dehydratase (3-hydroxyoctanoyl-CoA) | (S)-3-Hydroxyoctanoyl-CoA <-> H2O + Trans-Oct-2-enoyl-CoA | cytosol | 4.2.1.74 | WP_067813512.1 or WP_067813686.1 or WP_067817312.1 or WP_067818373.1 or WP_067818567.1 or WP_067820433.1 or WP_067820567.1 or WP_067825469.1 or WP_067829218.1 | -
Acyl-CoA dehydrogenase (dodecanoyl-CoA) | Dodecanoyl-CoA (n-C12:0CoA) + Flavin adenine dinucleotide oxidized -> Trans-Dodec-2-enoyl-CoA + Flavin adenine dinucleotide reduced | cytosol | 1.3.99.3 | WP_067813398.1 or WP_067814991.1 or WP_067817347.1 or WP_067820059.1 or WP_067824217.1 or WP_067824221.1 or WP_067830182.1 | -
3-hydroxyacyl-CoA dehydratase (3-hydroxydodecanoyl-CoA) | (S)-3-Hydroxydodecanoyl-CoA <-> Trans-Dodec-2-enoyl-CoA + H2O | cytosol | 4.2.1.74 | WP_067813512.1 or WP_067813686.1 or WP_067818373.1 or WP_067818567.1 or WP_067820567.1 or WP_067825469.1 or WP_067829218.1 | -
Acyl-CoA dehydrogenase (tetradecanoyl-CoA) | Flavin adenine dinucleotide oxidized + Tetradecanoyl-CoA (n-C14:0CoA) <-> Flavin adenine dinucleotide reduced + Trans-Tetradec-2-enoyl-CoA | cytosol | 1.3.99.3 | WP_067813398.1 or WP_067814991.1 or WP_067817347.1 or WP_067820059.1 or WP_067824217.1 or WP_067824221.1 or WP_067830182.1 | -
3-cis-2-trans-enoyl-CoA isomerase | Tetradecenoyl-CoA (n-C14:1CoA) <-> Trans-Tetradec-2-enoyl-CoA | cytosol | 5.3.3.8 | WP_067813512.1 or WP_067818567.1 or WP_067820567.1 or WP_067825469.1 or WP_067829218.1 | -
3-hydroxyacyl-CoA dehydratase (3-hydroxytetradecanoyl-CoA) | (S)-3-Hydroxytetradecanoyl-CoA <-> H2O + Trans-Tetradec-2-enoyl-CoA | cytosol | 4.2.1.74 | WP_067813512.1 or WP_067813686.1 or WP_067817312.1 or WP_067818373.1 or WP_067818567.1 or WP_067820433.1 or WP_067820567.1 or WP_067825469.1 or WP_067829218.1 | -
Acyl-CoA dehydrogenase (octadecanoyl-CoA) | Flavin adenine dinucleotide oxidized + Stearoyl-CoA (n-C18:0CoA) <-> Flavin adenine dinucleotide reduced + Trans-Octadec-2-enoyl-CoA | cytosol | - | WP_067813398.1 or WP_067814991.1 or WP_067817347.1 or WP_067820059.1 or WP_067824217.1 or WP_067824221.1 or WP_067830182.1 | -
3-cis-2-trans-enoyl-CoA isomerase | Octadecenoyl-CoA (n-C18:1CoA) <-> Trans-Octadec-2-enoyl-CoA | cytosol | 5.3.3.8 | WP_067813512.1 or WP_067818567.1 or WP_067820567.1 or WP_067825469.1 or WP_067829218.1 | -
3-hydroxyacyl-CoA dehydratase (3-hydroxyoctadecanoyl-CoA) | (S)-3-Hydroxyoctadecanoyl-CoA <-> H2O + Trans-Octadec-2-enoyl-CoA | cytosol | 4.2.1.134 | WP_067813512.1 or WP_067813686.1 or WP_067818567.1 or WP_067820567.1 or WP_067825469.1 or WP_067829218.1 | -
3-cis-2-trans-enoyl-CoA isomerase | Hexadecenoyl-CoA (n-C16:1CoA) <-> Trans-Hexadec-2-enoyl-CoA | cytosol | 5.3.3.8 | WP_067813512.1 or WP_067818567.1 or WP_067820567.1 or WP_067825469.1 or WP_067829218.1 | -
Acyl-CoA dehydrogenase (hexadecanoyl-CoA) | Flavin adenine dinucleotide oxidized + Palmitoyl-CoA (n-C16:0CoA) <-> Flavin adenine dinucleotide reduced + Trans-Hexadec-2-enoyl-CoA | cytosol | 1.3.99.3 | WP_067813398.1 or WP_067814991.1 or WP_067817347.1 or WP_067820059.1 or WP_067824217.1 or WP_067824221.1 or WP_067830182.1 | -
3-hydroxyacyl-CoA dehydratase (3-hydroxyhexadecanoyl-CoA) | (S)-3-Hydroxyhexadecanoyl-CoA <-> H2O + Trans-Hexadec-2-enoyl-CoA | cytosol | 4.2.1.74 | WP_067813512.1 or WP_067813686.1 or WP_067817312.1 or WP_067818373.1 or WP_067818567.1 or WP_067820433.1 or WP_067820567.1 or WP_067825469.1 or WP_067829218.1 | -
Acetyl-CoA C-acetyltransferase | 2 Acetyl-CoA <-> Acetoacetyl-CoA + Coenzyme A | cytosol | 2.3.1.9 | WP_067816850.1 or WP_067817479.1 or WP_067817629.1 or WP_067820129.1 or WP_067821211.1 or WP_067826360.1 or WP_067827912.1 or WP_067828580.1 or WP_084523830.1 | -
3-hydroxyacyl-CoA dehydrogenase (acetoacetyl-CoA) | Acetoacetyl-CoA + H+ + Nicotinamide adenine dinucleotide - reduced <-> (S)-3-Hydroxybutanoyl-CoA + Nicotinamide adenine dinucleotide | cytosol | 1.1.1.35 | WP_067813686.1 or WP_067818567.1 or WP_067822992.1 or WP_067828273.1 | -
3-hydroxyacyl-CoA dehydrogenase (acetoacetyl-CoA) | (S)-3-Hydroxybutanoyl-CoA + Nicotinamide adenine dinucleotide -> Acetoacetyl-CoA + H+ + Nicotinamide adenine dinucleotide - reduced | cytosol | 1.1.1.35 | WP_067813686.1 or WP_067813958.1 or WP_067818567.1 | -
3-ketoacyl-CoA thiolase | Acetoacetyl-CoA + Coenzyme A -> 2 Acetyl-CoA | cytosol | 2.3.1.9 | WP_067817479.1 or WP_067826360.1 | -
Acetyl-CoA C-acyltransferase (butanoyl-CoA) (r) | Acetyl-CoA + Butanoyl-CoA <-> 3-Oxohexanoyl-CoA + Coenzyme A | cytosol | 2.3.1.9 | WP_067816850.1 or WP_067817479.1 or WP_067820129.1 or WP_067821211.1 or WP_067826360.1 or WP_084523830.1 | -
3-hydroxyacyl-CoA dehydrogenase (3-oxohexanoyl-CoA) | 3-Oxohexanoyl-CoA + H+ + Nicotinamide adenine dinucleotide - reduced <-> (S)-3-Hydroxyhexanoyl-CoA + Nicotinamide adenine dinucleotide | cytosol | 1.1.1.35 | WP_067813686.1 or WP_067818567.1 or WP_067822992.1 or WP_067828273.1 | -
3-hydroxyacyl-CoA dehydrogenase (3-oxohexanoyl-CoA) | (S)-3-Hydroxyhexanoyl-CoA + Nicotinamide adenine dinucleotide -> 3-Oxohexanoyl-CoA + H+ + Nicotinamide adenine dinucleotide - reduced | cytosol | 1.1.1.35 | WP_067813686.1 or WP_067813958.1 or WP_067818567.1 | -
Acetyl-CoA C-acyltransferase (hexanoyl-CoA) (r) | Acetyl-CoA + Hexanoyl-CoA (n-C6:0CoA) <-> 3-Oxooctanoyl-CoA + Coenzyme A | cytosol | 2.3.1.9 | WP_067816850.1 or WP_067817479.1 or WP_067820129.1 or WP_067821211.1 or WP_067826360.1 | -
3-hydroxyacyl-CoA dehydrogenase (3-oxooctanoyl-CoA) | 3-Oxooctanoyl-CoA + H+ + Nicotinamide adenine dinucleotide - reduced <-> (S)-3-Hydroxyoctanoyl-CoA + Nicotinamide adenine dinucleotide | cytosol | 1.1.1.35 | WP_067813686.1 or WP_067818567.1 or WP_067822992.1 or WP_067828273.1 | -
3-hydroxyacyl-CoA dehydrogenase (3-oxooctanoyl-CoA) | (S)-3-Hydroxyoctanoyl-CoA + Nicotinamide adenine dinucleotide -> 3-Oxooctanoyl-CoA + H+ + Nicotinamide adenine dinucleotide - reduced | cytosol | 1.1.1.35 | WP_067813686.1 or WP_067813958.1 or WP_067818567.1 | -
Acetyl-CoA C-acyltransferase (octanoyl-CoA) (r) | Acetyl-CoA + Octanoyl-CoA (n-C8:0CoA) <-> 3-Oxodecanoyl-CoA + Coenzyme A | cytosol | 2.3.1.9 | WP_067816850.1 or WP_067817479.1 or WP_067820129.1 or WP_067821211.1 or WP_067826360.1 | -
3-hydroxyacyl-CoA dehydrogenase (3-oxodecanoyl-CoA) | 3-Oxodecanoyl-CoA + H+ + Nicotinamide adenine dinucleotide - reduced <-> (S)-3-Hydroxydecanoyl-CoA + Nicotinamide adenine dinucleotide | cytosol | 1.1.1.35 | WP_067813686.1 or WP_067818567.1 or WP_067822992.1 or WP_067828273.1 | -
3-hydroxyacyl-CoA dehydratase (3-hydroxydecanoyl-CoA) | (S)-3-Hydroxydecanoyl-CoA <-> Trans-Dec-2-enoyl-CoA + H2O | cytosol | 4.2.1.74 | WP_067813512.1 or WP_067813686.1 or WP_067817312.1 or WP_067818373.1 or WP_067818567.1 or WP_067820433.1 or WP_067820567.1 or WP_067825469.1 or WP_067829218.1 | -
Acyl-CoA dehydrogenase (decanoyl-CoA) | Decanoyl-CoA (n-C10:0CoA) + Flavin adenine dinucleotide oxidized <-> Trans-Dec-2-enoyl-CoA + Flavin adenine dinucleotide reduced | cytosol | 1.3.99.3 | WP_067813398.1 or WP_067814991.1 or WP_067817347.1 or WP_067820059.1 or WP_067824217.1 or WP_067824221.1 or WP_067830182.1 | -
3-hydroxyacyl-CoA dehydrogenase (3-oxodecanoyl-CoA) | (S)-3-Hydroxydecanoyl-CoA + Nicotinamide adenine dinucleotide -> 3-Oxodecanoyl-CoA + H+ + Nicotinamide adenine dinucleotide - reduced | cytosol | 1.1.1.35 | WP_067813686.1 or WP_067813958.1 or WP_067818567.1 | -
Acetyl-CoA C-acyltransferase (dodecanoyl-CoA) (r) | Acetyl-CoA + Dodecanoyl-CoA (n-C12:0CoA) <-> 3-Oxotetradecanoyl-CoA + Coenzyme A | cytosol | 2.3.1.9 | WP_067816850.1 or WP_067817479.1 or WP_067820129.1 or WP_067821211.1 or WP_067826360.1 | -
3-hydroxyacyl-CoA dehydrogenase (3-oxotetradecanoyl-CoA) | 3-Oxotetradecanoyl-CoA + H+ + Nicotinamide adenine dinucleotide - reduced <-> (S)-3-Hydroxytetradecanoyl-CoA + Nicotinamide adenine dinucleotide | cytosol | 1.1.1.35 | WP_067813686.1 or WP_067818567.1 or WP_067822992.1 or WP_067828273.1 | -
3-hydroxyacyl-CoA dehydrogenase (3-oxotetradecanoyl-CoA) | (S)-3-Hydroxytetradecanoyl-CoA + Nicotinamide adenine dinucleotide -> 3-Oxotetradecanoyl-CoA + H+ + Nicotinamide adenine dinucleotide - reduced | cytosol | 1.1.1.35 | WP_067813686.1 or WP_067813958.1 or WP_067818567.1 | -
Acetyl-CoA C-acyltransferase (tetradecanoyl-CoA) (r) | Acetyl-CoA + Tetradecanoyl-CoA (n-C14:0CoA) <-> 3-Oxohexadecanoyl-CoA + Coenzyme A | cytosol | 2.3.1.9 | WP_067816850.1 or WP_067817479.1 or WP_067820129.1 or WP_067821211.1 or WP_067826360.1 | -
3-hydroxyacyl-CoA dehydrogenase (3-oxohexadecanoyl-CoA) | 3-Oxohexadecanoyl-CoA + H+ + Nicotinamide adenine dinucleotide - reduced <-> (S)-3-Hydroxyhexadecanoyl-CoA + Nicotinamide adenine dinucleotide | cytosol | 1.1.1.35 | WP_067813686.1 or WP_067818567.1 or WP_067822992.1 or WP_067828273.1 | -
3-hydroxyacyl-CoA dehydrogenase (3-oxohexadecanoyl-CoA) | (S)-3-Hydroxyhexadecanoyl-CoA + Nicotinamide adenine dinucleotide -> 3-Oxohexadecanoyl-CoA + H+ + Nicotinamide adenine dinucleotide - reduced | cytosol | 1.1.1.35 | WP_067813686.1 or WP_067813958.1 or WP_067818567.1 | -
Acetyl-CoA acyltransferase (hexadecanoyl-CoA), (r) | 3-Oxooctadecanoyl-CoA + Coenzyme A <-> Acetyl-CoA + Palmitoyl-CoA (n-C16:0CoA) | cytosol | - | WP_067817479.1 or WP_067820129.1 or WP_067821211.1 or WP_067826360.1 | -
Acetyl-CoA carboxylase | Acetyl-CoA + ATP + Bicarbonate -> ADP + H+ + Malonyl-CoA + Phosphate | cytosol | 6.4.1.2 | WP_067818521.1 and WP_067819681.1 | -
Malonyl-CoA-ACP transacylase | Acyl carrier protein + Malonyl-CoA <-> Coenzyme A + Malonyl-[acyl-carrier protein] | cytosol | 2.3.1.86 | WP_067823057.1 | -
Beta-ketoacyl-ACP synthase | Acetyl-ACP + H+ + Malonyl-[acyl-carrier protein] -> Acyl carrier protein + Acetoacetyl-ACP + CO2 | cytosol | 2.3.1.86 | WP_067825156.1 or WP_067826853.1 or WP_084524101.1 or (WP_067826853.1 and WP_084524101.1) | -
Acetyl-CoA ACP transacylase | Acyl carrier protein + Acetyl-CoA <-> Acetyl-ACP + Coenzyme A | cytosol | 2.3.1.86 | WP_067826853.1 or WP_084524101.1 | -
Beta-ketoacyl-ACP synthase (2) | Acetyl-CoA + H+ + Malonyl-[acyl-carrier protein] -> Acetoacetyl-ACP + CO2 + Coenzyme A | cytosol | 2.3.1.180 | WP_067826853.1 or WP_084524101.1 or (WP_067826853.1 and WP_084524101.1) | -
3-hydroxy-myristoyl-ACP synthesis | Dodecanoyl-ACP (n-C12:0ACP) + 2 H+ + Malonyl-[acyl-carrier protein] + Nicotinamide adenine dinucleotide phosphate - reduced -> (R)-3-Hydroxytetradecanoyl-[acyl-carrier protein] + Acyl carrier protein + CO2 + Nicotinamide adenine dinucleotide phosphate | cytosol | - | (WP_067816625.1 and WP_067826853.1 and WP_084524101.1) or (WP_067826853.1 and WP_067829016.1 and WP_084524101.1) or (WP_067826853.1 and WP_067830179.1 and WP_084524101.1) | -
Malonyl-ACP decarboxylase | H+ + Malonyl-[acyl-carrier protein] -> Acetyl-ACP + CO2 | cytosol | 4.1.1.87 | WP_067826853.1 or WP_084524101.1 | -
Acetyl-CoA C-acyltransferase (decanoyl-CoA) (r) | 3-Oxododecanoyl-CoA + Coenzyme A -> Acetyl-CoA + Decanoyl-CoA (n-C10:0CoA) | cytosol | 2.3.1.9 | WP_067816850.1 or WP_067817479.1 or WP_067820129.1 or WP_067821211.1 or WP_067826360.1 | -
3-hydroxyacyl-CoA dehydrogenase (3-oxododecanoyl-CoA) | 3-Oxododecanoyl-CoA + H+ + Nicotinamide adenine dinucleotide - reduced <-> (S)-3-Hydroxydodecanoyl-CoA + Nicotinamide adenine dinucleotide | cytosol | 1.1.1.35 | WP_067813686.1 or WP_067818567.1 or WP_067822992.1 or WP_067828273.1 | -
3-hydroxyacyl-CoA dehydrogenase (3-oxododecanoyl-CoA) | (S)-3-Hydroxydodecanoyl-CoA + Nicotinamide adenine dinucleotide -> 3-Oxododecanoyl-CoA + H+ + Nicotinamide adenine dinucleotide - reduced | cytosol | 1.1.1.35 | WP_067813686.1 or WP_067813958.1 or WP_067818567.1 | -
3-hydroxyacyl-CoA dehydrogenase (3-oxooctadecanoyl-CoA), peroxisomal | 3-Oxooctadecanoyl-CoA + H+ + Nicotinamide adenine dinucleotide - reduced <-> (S)-3-Hydroxyoctadecanoyl-CoA + Nicotinamide adenine dinucleotide | cytosol | 1.1.1.35 | WP_067813686.1 or WP_067818567.1 or WP_067822992.1 or WP_067828273.1 | -
3-hydroxyacyl-CoA dehydrogenase (3-oxooctadecanoyl-CoA) | (S)-3-Hydroxyoctadecanoyl-CoA + Nicotinamide adenine dinucleotide -> 3-Oxooctadecanoyl-CoA + H+ + Nicotinamide adenine dinucleotide - reduced | cytosol | 1.1.1.35 | WP_067813686.1 or WP_067818567.1 | -

Genes: WP_067816850.1, WP_067817479.1, WP_067817629.1, WP_067820129.1, WP_067821211.1, WP_067826360.1, WP_067827912.1, WP_067828580.1, WP_084523830.1, WP_067818521.1, WP_067819681.1, WP_067813398.1, WP_067814991.1, WP_067817347.1, WP_067820059.1, WP_067824217.1, WP_067824221.1, WP_067830182.1, WP_067826853.1, WP_084524101.1, WP_067813512.1, WP_067818567.1, WP_067820567.1, WP_067825469.1, WP_067829218.1, WP_067813686.1, WP_067818373.1, WP_067826739.1, WP_067817312.1, WP_067820433.1, WP_067822992.1, WP_067828273.1, WP_067813958.1, WP_067825156.1, WP_067816625.1, WP_067829016.1, WP_067830179.1, WP_067823057.1

Subsystem: Membrane Lipid Metabolism